Organism: Bipolaris maydis ATCC 48331. Proteins placed by automatic annotation (unreviewed entries).

Sub-pathway: betaine aldehyde from choline (monooxygenase route)
Step 1 of 1: choline monooxygenase (EC 1.14.15.7). Genes: COCC4DRAFT_143229 (N4X9Y6)
  choline + 2 reduced [2Fe-2S]-[ferredoxin] + O2 + 2 H(+) = betaine aldehyde hydrate + 2 oxidized [2Fe-2S]-[ferredoxin] + H2O [RHEA:17769]

Pathway: betaine biosynthesis via choline pathway (amine and polyamine biosynthesis) in Bipolaris maydis ATCC 48331.
